L-histidine biosynthesis in Rubripirellula reticaptiva

Class: Amino-acid biosynthesis. Proteins placed by automatic annotation (unreviewed entries).

Sub-pathway: L-histidine from 5-phospho-alpha-D-ribose 1-diphosphate
Step 1 of 9: ATP phosphoribosyltransferase (EC 2.4.2.17). Genes: hisG (Poly59_12140, A0A5C6F982)
  1-(5-phospho-beta-D-ribosyl)-ATP + diphosphate = 5-phospho-alpha-D-ribose 1-diphosphate + ATP [RHEA:18473]
Step 2 of 9: phosphoribosyl-ATP diphosphatase (EC 3.6.1.31). Genes: hisE (Poly59_12150, A0A5C6FDI0)
  1-(5-phospho-beta-D-ribosyl)-ATP + H2O = 1-(5-phospho-beta-D-ribosyl)-5'-AMP + diphosphate + H(+) [RHEA:22828]
Step 3 of 9: phosphoribosyl-AMP cyclohydrolase (EC 3.5.4.19); phosphoribosyl-ATP diphosphatase (EC 3.6.1.31). Genes: hisI (Poly59_04970, A0A5C6FAN7)
  1-(5-phospho-beta-D-ribosyl)-5'-AMP + H2O = 1-(5-phospho-beta-D-ribosyl)-5-[(5-phospho-beta-D-ribosylamino)methylideneamino]imidazole-4-carboxamide [RHEA:20049]
  1-(5-phospho-beta-D-ribosyl)-ATP + H2O = 1-(5-phospho-beta-D-ribosyl)-5'-AMP + diphosphate + H(+) [RHEA:22828]
Step 5 of 9: imidazole glycerol-phosphate synthase (EC 4.3.2.10). Genes: hisF (Poly59_06210, A0A5C6F7L5)
  5-[(5-phospho-1-deoxy-D-ribulos-1-ylimino)methylamino]-1-(5-phospho-beta-D-ribosyl)imidazole-4-carboxamide + L-glutamine = D-erythro-1-(imidazol-4-yl)glycerol 3-phosphate + 5-amino-1-(5-phospho-beta-D-ribosyl)imidazole-4-carboxamide + L-glutamate + H(+) [RHEA:24793]
Step 5 of 9: imidazole glycerol-phosphate synthase (EC 4.3.2.10); glutaminase (EC 3.5.1.2). Genes: hisH1 (Poly59_12390, A0A5C6FAC0)
  5-[(5-phospho-1-deoxy-D-ribulos-1-ylimino)methylamino]-1-(5-phospho-beta-D-ribosyl)imidazole-4-carboxamide + L-glutamine = D-erythro-1-(imidazol-4-yl)glycerol 3-phosphate + 5-amino-1-(5-phospho-beta-D-ribosyl)imidazole-4-carboxamide + L-glutamate + H(+) [RHEA:24793]
  L-glutamine + H2O = L-glutamate + NH4(+) [RHEA:15889]
Step 6 of 9: imidazoleglycerol-phosphate dehydratase (EC 4.2.1.19). Genes: hisB (Poly59_02600, A0A5C6F6M8)
  D-erythro-1-(imidazol-4-yl)glycerol 3-phosphate = 3-(imidazol-4-yl)-2-oxopropyl phosphate + H2O [RHEA:11040]
Step 7 of 9: histidinol-phosphate transaminase (EC 2.6.1.9). Genes: hisC (Poly59_02590, A0A5C6F8Y0)
  L-histidinol phosphate + 2-oxoglutarate = 3-(imidazol-4-yl)-2-oxopropyl phosphate + L-glutamate [RHEA:23744]
Step 8 of 9: histidinol-phosphatase (EC 3.1.3.15). Genes: hisK (Poly59_27240, A0A5C6ER80)
  L-histidinol phosphate + H2O = L-histidinol + phosphate [RHEA:14465]
Step 9 of 9: histidinol dehydrogenase (EC 1.1.1.23). Genes: hisD (Poly59_02580, A0A5C6FCP6)
  L-histidinol + 2 NAD(+) + H2O = L-histidine + 2 NADH + 3 H(+) [RHEA:20641]
